Organism: Denitrovibrio acetiphilus DSM 12809. Proteins placed by automatic annotation (unreviewed entries).

Sub-pathway: UMP from uracil
Step 1 of 1: uracil phosphoribosyltransferase (EC 2.4.2.9). Genes: upp (Dacet_2162, D4H2D3)
  UMP + diphosphate = 5-phospho-alpha-D-ribose 1-diphosphate + uracil [RHEA:13017]

Pathway: UMP biosynthesis via salvage pathway (pyrimidine metabolism) in Denitrovibrio acetiphilus DSM 12809.
